Oxidative phosphorylation in Alteraurantiacibacter aestuarii

Class: Energy metabolism. Proteins placed by automatic annotation (unreviewed entries).

Member: cytochrome-c oxidase (EC 7.1.1.9). Genes: ctaD (GRI32_04225, A0A844ZKB1)
  4 Fe(II)-[cytochrome c] + O2 + 8 H(+)(in) = 4 Fe(III)-[cytochrome c] + 2 H2O + 4 H(+)(out) [RHEA:11436]
